MapMan bin: Carbohydrate metabolism > fermentation
Species: Aquilegia oxysepala
Database: MapMan bin assignment (PLAZA 5.0)
Identifier: 3.11
Parent bin: Carbohydrate metabolism
Child terms with annotated genes: Carbohydrate metabolism > fermentation > acetic acid biosynthesis (7); Carbohydrate metabolism > fermentation > lactic acid fermentation (1)

Carbohydrate metabolism > fermentation > acetic acid biosynthesis (7):
Aqoxy4G02463 Aqoxy2G00261 Aqoxy3G03024 Aqoxy1G03212 Aqoxy5G02175 Aqoxy3G01001 Aqoxy5G02173

Carbohydrate metabolism > fermentation > lactic acid fermentation (1):
Aqoxy5G03916
